Glycerolipid metabolism in Pelecanoides urinatrix

Class: Lipid metabolism. Proteins placed by automatic annotation (unreviewed entries).

Member: diacylglycerol kinase (ATP) (EC 2.7.1.107). Genes: Dgki (PELURI_R10886, A0A7L3BLT8)
  a 1,2-diacyl-sn-glycerol + ATP = a 1,2-diacyl-sn-glycero-3-phosphate + ADP + H(+) [RHEA:10272]
  1,2-di-(9Z-octadecenoyl)-sn-glycerol + ATP = 1,2-di-(9Z-octadecenoyl)-sn-glycero-3-phosphate + ADP + H(+) [RHEA:40327]
  1-octadecanoyl-2-(5Z,8Z,11Z,14Z-eicosatetraenoyl)-sn-glycerol + ATP = 1-octadecanoyl-2-(5Z,8Z,11Z,14Z-eicosatetraenoyl)-sn-glycero-3-phosphate + ADP + H(+) [RHEA:40323]
Member: diacylglycerol kinase (ATP) (EC 2.7.1.107); alkylglycerol kinase (EC 2.7.1.93). Genes: Dgkz (PELURI_R13589, A0A7L3BQF7)
  a 1,2-diacyl-sn-glycerol + ATP = a 1,2-diacyl-sn-glycero-3-phosphate + ADP + H(+) [RHEA:10272]
  1,2-di-(9Z-octadecenoyl)-sn-glycerol + ATP = 1,2-di-(9Z-octadecenoyl)-sn-glycero-3-phosphate + ADP + H(+) [RHEA:40327]
  1-octadecanoyl-2-(5Z,8Z,11Z,14Z-eicosatetraenoyl)-sn-glycerol + ATP = 1-octadecanoyl-2-(5Z,8Z,11Z,14Z-eicosatetraenoyl)-sn-glycero-3-phosphate + ADP + H(+) [RHEA:40323]
  1,2-didecanoyl-sn-glycerol + ATP = 1,2-didecanoyl-sn-glycero-3-phosphate + ADP + H(+) [RHEA:43428]
  a 1-O-alkyl-sn-glycerol + ATP = a 1-O-alkyl-sn-glycero-3-phosphate + ADP + H(+) [RHEA:16937]
  1-O-hexadecyl-2-acetyl-sn-glycerol + ATP = 1-O-hexadecyl-2-acetyl-sn-glycero-3-phosphate + ADP + H(+) [RHEA:41676]
  1-O-alkyl-2-acyl-sn-glycerol + ATP = 1-O-alkyl-2-acyl-sn-glycero-3-phosphate + ADP + H(+) [RHEA:44072]
  1-O-hexadecyl-sn-glycerol + ATP = 1-O-hexadecyl-sn-glycero-3-phosphate + ADP + H(+) [RHEA:41672]
  1-O-hexadecyl-2-(5Z,8Z,11Z,14Z-eicosatetraenoyl)-sn-glycerol + ATP = 1-O-hexadecyl-2-(5Z,8Z,11Z,14Z-eicosatetraenoyl)-sn-glycero-3-phosphate + ADP + H(+) [RHEA:40403]
  1-hexadecanoyl-2-(9Z-octadecenoyl)-sn-glycerol + ATP = 1-hexadecanoyl-2-(9Z-octadecenoyl)-sn-glycero-3-phosphate + ADP + H(+) [RHEA:43416]
  1-O-hexadecyl-2-(9Z-octadecenoyl)-sn-glycerol + ATP = 1-O-hexadecyl-2-(9Z-octadecenoyl)-sn-glycero-3-phosphate + ADP + H(+) [RHEA:40407]
  1-eicosanoyl-2-(5Z,8Z,11Z,14Z)-eicosatetraenoyl-sn-glycerol + ATP = 1-eicosanoyl-2-(5Z,8Z,11Z,14Z)-eicosatetraenoyl-sn-glycero-3-phosphate + ADP + H(+) [RHEA:40331]
  1-hexadecanoyl-2-(5Z,8Z,11Z,14Z-eicosatetraenoyl)-sn-glycerol + ATP = 1-hexadecanoyl-2-(5Z,8Z,11Z,14Z-eicosatetraenoyl)-sn-glycero-3-phosphate + ADP + H(+) [RHEA:40335]
  1,2-di-(5Z,8Z,11Z,14Z)-eicosatetraenoyl-sn-glycerol + ATP = 1,2-di-(5Z,8Z,11Z,14Z)-eicosatetraenoyl-sn-glycero-3-phosphate + ADP + H(+) [RHEA:40351]
  1-octadecanoyl-2-(4Z,7Z,10Z,13Z,16Z,19Z-docosahexaenoyl)-sn-glycerol + ATP = 1-octadecanoyl-2-(4Z,7Z,10Z,13Z,16Z,19Z-docosahexaenoyl)-sn-glycero-3-phosphate + ADP + H(+) [RHEA:40359]
  1,2-ditetradecanoyl-sn-glycerol + ATP = 1,2-ditetradecanoyl-sn-glycero-3-phosphate + ADP + H(+) [RHEA:43444]
  1-octadecanoyl-2-(9Z-octadecenoyl)-sn-glycerol + ATP = 1-octadecanoyl-2-(9Z-octadecenoyl)-sn-glycero-3-phosphate + ADP + H(+) [RHEA:43424]
  1-(9Z-octadecenoyl)-2-hexadecanoyl-sn-glycerol + ATP = 1-(9Z)-octadecenoyl-2-hexadecanoyl-sn-glycero-3-phosphate + ADP + H(+) [RHEA:43420]
Member: diacylglycerol kinase (ATP) (EC 2.7.1.107). Genes: Dgke (PELURI_R00517, A0A7L3CMZ9)
  a 1,2-diacyl-sn-glycerol + ATP = a 1,2-diacyl-sn-glycero-3-phosphate + ADP + H(+) [RHEA:10272]
  1,2-di-(9Z-octadecenoyl)-sn-glycerol + ATP = 1,2-di-(9Z-octadecenoyl)-sn-glycero-3-phosphate + ADP + H(+) [RHEA:40327]
  1-octadecanoyl-2-(9Z,12Z)-octadecadienoyl-sn-glycerol + ATP = 1-octadecanoyl-2-(9Z,12Z-octadecadienoyl)-sn-glycero-3-phosphate + ADP + H(+) [RHEA:40339]
  1-hexadecanoyl-2-(5Z,8Z,11Z,14Z-eicosatetraenoyl)-sn-glycerol + ATP = 1-hexadecanoyl-2-(5Z,8Z,11Z,14Z-eicosatetraenoyl)-sn-glycero-3-phosphate + ADP + H(+) [RHEA:40335]
  1-eicosanoyl-2-(5Z,8Z,11Z,14Z)-eicosatetraenoyl-sn-glycerol + ATP = 1-eicosanoyl-2-(5Z,8Z,11Z,14Z)-eicosatetraenoyl-sn-glycero-3-phosphate + ADP + H(+) [RHEA:40331]
  1,2-di-(5Z,8Z,11Z,14Z)-eicosatetraenoyl-sn-glycerol + ATP = 1,2-di-(5Z,8Z,11Z,14Z)-eicosatetraenoyl-sn-glycero-3-phosphate + ADP + H(+) [RHEA:40351]
  1,2-di-(9Z,12Z-octadecadienoyl)-sn-glycerol + ATP = 1,2-di-(9Z,12Z-octadecadienoyl)-sn-glycero-3-phosphate + ADP + H(+) [RHEA:40355]
Member: diacylglycerol kinase (ATP) (EC 2.7.1.107). Genes: Dgkd (PELURI_R10724, A0A7L3BXE7), Dgkh (PELURI_R00897, A0A7L3CGK7)
  1,2-di-(9Z-octadecenoyl)-sn-glycerol + ATP = 1,2-di-(9Z-octadecenoyl)-sn-glycero-3-phosphate + ADP + H(+) [RHEA:40327]
  a 1,2-diacyl-sn-glycerol + ATP = a 1,2-diacyl-sn-glycero-3-phosphate + ADP + H(+) [RHEA:10272]
Member: diacylglycerol kinase (ATP) (EC 2.7.1.107); ceramide kinase (EC 2.7.1.138); acylglycerol kinase (EC 2.7.1.94). Genes: Agk (PELURI_R10887, A0A7L3BJ90)
  1,2-di-(9Z-octadecenoyl)-sn-glycerol + ATP = 1,2-di-(9Z-octadecenoyl)-sn-glycero-3-phosphate + ADP + H(+) [RHEA:40327]
  a 1,2-diacyl-sn-glycerol + ATP = a 1,2-diacyl-sn-glycero-3-phosphate + ADP + H(+) [RHEA:10272]
  a 2-acylglycerol + ATP = a 2-acyl-sn-glycerol 3-phosphate + ADP + H(+) [RHEA:39847]
  an N-acylsphing-4-enine + ATP = an N-acylsphing-4-enine 1-phosphate + ADP + H(+) [RHEA:17929]
  a 1-acyl-sn-glycerol + ATP = a 1-acyl-sn-glycero-3-phosphate + ADP + H(+) [RHEA:33747]
  1-(5Z,8Z,11Z,14Z-eicosatetraenoyl)-sn-glycerol + ATP = 1-(5Z,8Z,11Z,14Z-eicosatetraenoyl)-sn-glycero-3-phosphate + ADP + H(+) [RHEA:43328]
  1-hexadecanoyl-sn-glycerol + ATP = 1-hexadecanoyl-sn-glycero-3-phosphate + ADP + H(+) [RHEA:43308]
  N-(hexanoyl)sphing-4-enine + ATP = N-hexanoylsphing-4-enine 1-phosphate + ADP + H(+) [RHEA:43312]
  2-(5Z,8Z,11Z,14Z-eicosatetraenoyl)-glycerol + ATP = 2-(5Z,8Z,11Z,14Z-eicosatetraenoyl)-sn-glycero-3-phosphate + ADP + H(+) [RHEA:43316]
  1-(9Z-octadecenoyl)-sn-glycerol + ATP = 1-(9Z-octadecenoyl)-sn-glycero-3-phosphate + ADP + H(+) [RHEA:41079]
  a monoacylglycerol + ATP = a monoacyl-sn-glycero-3-phosphate + ADP + H(+) [RHEA:19293]
Member: diacylglycerol kinase (ATP) (EC 2.7.1.107). Genes: Dgkb_1 (PELURI_R09355, A0A7L3C911)
  1,2-di-(9Z-octadecenoyl)-sn-glycerol + ATP = 1,2-di-(9Z-octadecenoyl)-sn-glycero-3-phosphate + ADP + H(+) [RHEA:40327]
  a 1,2-diacyl-sn-glycerol + ATP = a 1,2-diacyl-sn-glycero-3-phosphate + ADP + H(+) [RHEA:10272]
  1-octadecanoyl-2-(5Z,8Z,11Z,14Z-eicosatetraenoyl)-sn-glycerol + ATP = 1-octadecanoyl-2-(5Z,8Z,11Z,14Z-eicosatetraenoyl)-sn-glycero-3-phosphate + ADP + H(+) [RHEA:40323]
  1,2-didecanoyl-sn-glycerol + ATP = 1,2-didecanoyl-sn-glycero-3-phosphate + ADP + H(+) [RHEA:43428]
Member: diacylglycerol kinase (ATP) (EC 2.7.1.107); alkylglycerol kinase (EC 2.7.1.93). Genes: Dgkq (PELURI_R01369, A0A7L3CLB4)
  1,2-di-(9Z-octadecenoyl)-sn-glycerol + ATP = 1,2-di-(9Z-octadecenoyl)-sn-glycero-3-phosphate + ADP + H(+) [RHEA:40327]
  a 1,2-diacyl-sn-glycerol + ATP = a 1,2-diacyl-sn-glycero-3-phosphate + ADP + H(+) [RHEA:10272]
  1-octadecanoyl-2-(5Z,8Z,11Z,14Z-eicosatetraenoyl)-sn-glycerol + ATP = 1-octadecanoyl-2-(5Z,8Z,11Z,14Z-eicosatetraenoyl)-sn-glycero-3-phosphate + ADP + H(+) [RHEA:40323]
  1-O-alkyl-2-acyl-sn-glycerol + ATP = 1-O-alkyl-2-acyl-sn-glycero-3-phosphate + ADP + H(+) [RHEA:44072]
  a 1-O-alkyl-sn-glycerol + ATP = a 1-O-alkyl-sn-glycero-3-phosphate + ADP + H(+) [RHEA:16937]
  1-O-hexadecyl-sn-glycerol + ATP = 1-O-hexadecyl-sn-glycero-3-phosphate + ADP + H(+) [RHEA:41672]
  1-O-hexadecyl-2-acetyl-sn-glycerol + ATP = 1-O-hexadecyl-2-acetyl-sn-glycero-3-phosphate + ADP + H(+) [RHEA:41676]
